# Cytoskeleton organisation > microtubular network > Kinesin microtubule-based motor protein activities > motor protein (Kinesin-10)

Organism: Helianthus annuus
Source: MapMan bin assignment (PLAZA 5.0)

Genes assigned to this bin (5):
- HanXRQChr01g0008651
- HanXRQChr02g0044261
- HanXRQChr02g0059181
- HanXRQChr12g0369731
- HanXRQChr14g0462371

Identifier: 20.1.3.9
Parent bin: Cytoskeleton organisation > microtubular network > Kinesin microtubule-based motor protein activities
